# ABC transporters - Paenibacillus bovis
KEGG pathway pbv02010
Organism: Paenibacillus bovis (Prokaryotes > Bacteria > Bacilli > Paenibacillus)
Projected from a reference pathway through KEGG orthologs, so not all of it need apply to this organism.
Class: Environmental Information Processing > Membrane transport

[Interactions and regulation (reference wiring, genes placed by orthology)]
* Sulfate/Thiosulfate is linked to the complex of AR543_08650 [cysA] + AR543_08645 [cysW] + AR543_08640 [cysU] (relation type not given).
* Orthophosphate is linked to the complex of AR543_00290 [pstB]/AR543_09910 [pstB] + AR543_00285 [pstA] + AR543_00280 [pstC] + AR543_00275 [pstS] (relation type not given).
* L-Glutamine is linked to the complex of AR543_06025 [glnQ] + AR543_00505 [glnP] + AR543_00500 [glnH]/AR543_06030 [glnH] (relation type not given).
* Orthophosphoric monoester is linked to the complex of AR543_10650 [phnC]/AR543_15115 [phnC] + AR543_10640 [phnE]/AR543_10645 [phnE] + AR543_10655 [phnD] (relation type not given).
* Lipopolysaccharide is linked to the complex of AR543_22265 [wzt] + AR543_22270 [wzm] (relation type not given).
* Alkanesulfonate is linked to the complex of ssuB + AR543_13155 [ssuC] + AR543_13150 [ssuA] (relation type not given).
* L-Aspartate/L-Glutamate/L-Glutamine is linked to the complex of AR543_08670 [peb1A] + AR543_08680 [peb1B]/AR543_08685 [peb1B] + AR543_08665 [peb1C] (relation type not given).
* Bacitracin is linked to the complex of AR543_02110 [bcrA] + AR543_02105 [bcrB] (relation type not given).
* Spermidine/Putrescine is linked to the complex of AR543_01330 [potA] + AR543_01325 [potB] + AR543_01320 [potC] + AR543_01315 [potD] (relation type not given).
* Fe3+ is linked to the complex of AR543_09490 [afuC]/AR543_06585 [afuC] + AR543_06580 [afuB]/AR543_09500 [afuB] + AR543_06575 [afuA]/AR543_09495 [afuA] (relation type not given).
* Molybdate is linked to the complex of AR543_16030 [modB] + AR543_16025 [modA] (relation type not given).
* L-Cystine is linked to the complex of AR543_19190 [tcyC] + AR543_19195 [tcyB] + AR543_19200 [tcyA] (relation type not given).
* L-Cystine is linked to the complex of AR543_13200 [tcyN] + AR543_13195 [tcyM] + AR543_13190 [tcyL] + AR543_13185 [tcyK] (relation type not given).
* Bacitracin is linked to the complex of AR543_15655 [bceA] + AR543_15650 [bceB] (relation type not given).
* L-Arginine/L-Lysine/L-Histidine is linked to the complex of AR543_15040 [artQ] + glnQ (relation type not given).
* Maltose/Maltodextrin is linked to AR543_03485 [msmX] (relation type not given).
* Betaine/Choline/L-Proline is linked to the complex of AR543_08350 [proV] + AR543_08345 [proW] + AR543_08340 [proX] (relation type not given).
* Betaine/Choline/L-Proline is linked to the complex of AR543_13280 [opuA] + AR543_13285 [opuC] (relation type not given).
* Galactose oligosaccharide/Cyclomaltodextrin/Maltodextrin is linked to the complex of AR543_03485 [msmX] + AR543_12880 [ganP] + AR543_13970 [cycB]/AR543_12875 [cycB] (relation type not given).
* L-Valine/L-Leucine/L-Isoleucine is linked to the complex of AR543_20425 [livF] + AR543_20430 [livG] + AR543_20435 [livM] + AR543_20440 [livH] + AR543_20445 [livK] (relation type not given).
* Melibiose/Raffinose/Isomaltotriose is linked to the complex of AR543_03485 [msmX] + AR543_01295 [msmG] group (AR543_01295 [msmG], AR543_00815 [msmG], AR543_13120 [msmG], AR543_14990 [msmG], AR543_15685 [msmG], AR543_22130 [msmG], AR543_12210 [msmG]) + AR543_01300 [msmF] group (AR543_01300 [msmF], AR543_00820 [msmF], AR543_13115 [msmF], AR543_14995 [msmF], AR543_22135 [msmF], AR543_12205 [msmF]) + AR543_01305 [msmE] group (AR543_01305 [msmE], AR543_00825 [msmE], AR543_13110 [msmE], AR543_15000 [msmE], AR543_15675 [msmE], AR543_22140 [msmE], AR543_12200 [msmE]) (relation type not given).
* Lactose/L-Arabinose is linked to the complex of AR543_04035 [lacG] + AR543_04030 [lacF] + AR543_04025 [lacE] (relation type not given).
* Mannitol/D-Sorbitol is linked to AR543_03485 [msmX] (relation type not given).
* D-Methionine is linked to the complex of AR543_06950 [metN]/AR543_20715 [metN] + AR543_06955 [metI]/AR543_20710 [metI] + AR543_06960 [metQ]/AR543_20705 [metQ] (relation type not given).
* Sucrose/Maltose/alpha,alpha-Trehalose is linked to the complex of AR543_01535 [aglE] + AR543_03485 [msmX] + AR543_01525 [aglG] + AR543_01530 [aglF] (relation type not given).
* Aldotetraouronic acid is linked to the complex of AR543_07790 [lplC] group (AR543_07790 [lplC], AR543_07540 [lplC], AR543_15850 [lplC], AR543_12710 [lplC], AR543_13245 [lplC], AR543_21450 [lplC]) + AR543_07535 [lplB] group (AR543_07535 [lplB], AR543_15855 [lplB], AR543_13250 [lplB], AR543_12705 [lplB], AR543_21455 [lplB]) + AR543_07795 [lplA] group (AR543_07795 [lplA], AR543_07545 [lplA], AR543_15845 [lplA], AR543_12700 [lplA], AR543_21440 [lplA], AR543_21445 [lplA], AR543_13240 [lplA]) (relation type not given).
* Oligopeptide is linked to the complex of AR543_17935 [oppF] + AR543_17940 [oppC] + AR543_17945 [oppB] + AR543_17950 [oppA] (relation type not given).
* Nickel(2+) is linked to the complex of AR543_07680 [nikE] + AR543_07675 [nikD] + AR543_07670 [nikC] + AR543_07665 [nikB] + AR543_07660 [nikA] (relation type not given).
* Cellobiose is linked to the complex of AR543_03485 [msmX] + AR543_03400 [cebG] + AR543_03395 [cebF] + AR543_03405 [cebE] (relation type not given).
* Chitobiose is linked to the complex of AR543_00930 [chiG] + AR543_00935 [chiF] + AR543_00940 [chiE] (relation type not given).
* alpha-1,5-L-Arabinobiose/alpha-1,5-L-Arabinotriose/alpha-1,5-L-Arabinotetraose is linked to AR543_03485 [msmX] (relation type not given).
* Chitobiose is linked to AR543_03485 [msmX] (relation type not given).
* Fe(III)dicitrate is linked to AR543_15070 [fecB] (relation type not given).
* Fe(III)hydroxamate is linked to the complex of AR543_18870 [fhuD] + AR543_18470 [fhuB] (relation type not given).
* D-Glucose/D-Mannose is linked to AR543_03485 [msmX] (relation type not given).
* Adenosine/Inosine/Uridine is linked to the complex of AR543_09130 [bmpA]/AR543_19120 [bmpA] + AR543_09145 [nupC] + AR543_09135 [nupA] + AR543_09140 [nupB] (relation type not given).
* Zinc cation is linked to the complex of AR543_12380 [znuC] + AR543_12385 [znuB] + AR543_12390 [znuA] (relation type not given).
* Zinc cation/Manganese/Fe2+ is linked to the complex of AR543_20755 [troB] + AR543_20745 [troD] + AR543_20750 [troC] + AR543_20760 [troA] (relation type not given).
* D-Xylose is linked to AR543_13720 [xylF] (relation type not given).
* AI-2/D-Ribose/D-Xylose is linked to the complex of AR543_06515 [rbsA] + rbsC + AR543_07685 [rbsB]/AR543_06525 [rbsB]/AR543_13705 [rbsB] (relation type not given).
* Biotin is linked to AR543_01775 [ecfT]/AR543_01875 [ecfT]/AR543_05320 [ecfT] (relation type not given).
* sn-Glycerol 3-phosphate is linked to the complex of AR543_13430 [ugpE] + AR543_13435 [ugpA] + AR543_13425 [ugpB] (relation type not given).

[Genes]
* AR543_08655: sulfate ABC transporter substrate-binding protein [K23163]
* AR543_08640: sulfate ABC transporter permease subunit CysT [K02046]
* AR543_08645: sulfate ABC transporter [K02047]
* AR543_08650: ABC transporter [K02045; EC 7.3.2.3]
* AR543_13150: nitrate ABC transporter substrate-binding protein [K15553]
* AR543_13155: ABC transporter permease [K15554]
* ssuB (AR543_13160): aliphatic sulfonate ABC transporter ATP-binding protein [K15555; EC 7.6.2.14]
* AR543_16025: molybdate ABC transporter substrate-binding protein [K02020]
* AR543_16030: molybdenum ABC transporter permease subunit [K02018]
* AR543_06575: ABC transporter substrate-binding protein [K02012]
* AR543_09495: ABC transporter substrate-binding protein [K02012]
* AR543_06580: ABC transporter permease [K02011]
* AR543_09500: ABC transporter permease [K02011]
* AR543_09490: ABC transporter ATP-binding protein [K02010; EC 7.2.2.7]
* AR543_06585: ABC transporter [K02010; EC 7.2.2.7]
* AR543_01315: spermidine/putrescine ABC transporter substrate-binding protein [K11069]
* AR543_01320: spermidine/putrescine ABC transporter permease [K11070]
* AR543_01325: spermidine/putrescine ABC transporter permease [K11071]
* AR543_01330: spermidine/putrescine ABC transporter ATP-binding protein [K11072; EC 7.6.2.11]
* AR543_08340: glycine/betaine ABC transporter [K02002]
* AR543_08345: glycine/betaine ABC transporter [K02001]
* AR543_08350: glycine/betaine ABC transporter ATP-binding protein [K02000; EC 7.6.2.9]
* AR543_13285: glycine/betaine ABC transporter permease [K05845]
* AR543_13280: glycine/betaine ABC transporter ATP-binding protein [K05847; EC 7.6.2.9]
* AR543_03485: glycerol-3-phosphate ABC transporter ATP-binding protein [K10112; EC 7.5.2.-]
* AR543_13970: ABC transporter substrate-binding protein [K15770]
* AR543_12875: hypothetical protein [K15770]
* AR543_12880: sugar ABC transporter permease [K15771]
* AR543_01305: ABC transporter substrate-binding protein [K10117]
* AR543_00825: ABC transporter substrate-binding protein [K10117]
* AR543_13110: ABC transporter substrate-binding protein [K10117]
* AR543_15000: ABC transporter substrate-binding protein [K10117]
* AR543_15675: hypothetical protein [K10117]
* AR543_22140: ABC transporter substrate-binding protein [K10117]
* AR543_12200: sugar ABC transporter substrate-binding protein [K10117]
* AR543_01300: ABC transporter permease [K10118]
* AR543_00820: sugar ABC transporter permease [K10118]
* AR543_13115: ABC transporter permease [K10118]
* AR543_14995: sugar ABC transporter permease [K10118]
* AR543_22135: ABC transporter permease [K10118]
* AR543_12205: ABC transporter permease [K10118]
* AR543_01295: sugar ABC transporter permease [K10119]
* AR543_00815: ABC transporter permease [K10119]
* AR543_13120: ABC transporter permease [K10119]
* AR543_14990: ABC transporter permease [K10119]
* AR543_15685: transporter [K10119]
* AR543_22130: sugar ABC transporter permease [K10119]
* AR543_12210: sugar ABC transporter permease [K10119]
* AR543_04025: ABC transporter substrate-binding protein [K10188]
* AR543_04030: lactose ABC transporter permease [K10189]
* AR543_04035: lactose ABC transporter permease [K10190]
* AR543_01535: ABC transporter substrate-binding protein [K10232]
* AR543_01530: ABC transporter [K10233]
* AR543_01525: sugar ABC transporter permease [K10234]
* AR543_07795: ABC transporter substrate-binding protein [K17318]
* AR543_07545: ABC transporter substrate-binding protein [K17318]
* AR543_15845: hypothetical protein [K17318]
* AR543_12700: sugar ABC transporter [K17318]
* AR543_21440: ABC transporter substrate-binding protein [K17318]
* AR543_21445: ABC transporter substrate-binding protein [K17318]
* AR543_13240: ABC transporter substrate-binding protein [K17318]
* AR543_07535: sugar ABC transporter permease [K17319]
* AR543_15855: ABC transporter permease [K17319]
* AR543_13250: sugar ABC transporter permease [K17319]
* AR543_12705: protein lplB [K17319]
* AR543_21455: protein lplB [K17319]
* AR543_07790: ABC transporter permease [K17320]
* AR543_07540: sugar ABC transporter permease [K17320]
* AR543_15850: ABC transporter permease [K17320]
* AR543_12710: ABC transporter permease [K17320]
* AR543_13245: sugar ABC transporter permease [K17320]
* AR543_21450: sugar ABC transporter permease [K17320]
* AR543_03405: hypothetical protein [K10240]
* AR543_03395: ABC transporter [K10241]
* AR543_03400: sugar ABC transporter permease [K10242]
* AR543_00940: sugar ABC transporter substrate-binding protein [K17244]
* AR543_00935: lactose ABC transporter permease [K17245]
* AR543_00930: sugar ABC transporter permease [K17246]
* AR543_07770: sugar ABC transporter substrate-binding protein [K10546]
* AR543_13725: sugar ABC transporter substrate-binding protein [K10546]
* AR543_07780: ABC transporter permease [K10547]
* AR543_13735: ABC transporter permease [K10547]
* AR543_07775: ABC transporter ATP-binding protein [K10548; EC 7.5.2.-]
* AR543_13730: ABC transporter ATP-binding protein [K10548; EC 7.5.2.-]
* AR543_09130: BMP family ABC transporter substrate-binding protein [K07335]
* AR543_19120: BMP family ABC transporter substrate-binding protein [K07335]
* AR543_09140: branched-chain amino acid ABC transporter permease [K23535]
* AR543_09145: sugar ABC transporter permease [K23536]
* AR543_09135: heme ABC transporter ATP-binding protein [K23537]
* AR543_07685: LacI family transcriptional regulator [K10439]
* AR543_06525: D-ribose ABC transporter substrate-binding protein [K10439]
* AR543_13705: sugar ABC transporter substrate-binding protein [K10439]
* rbsC (AR543_06520): ribose ABC transporter permease [K10440]
* AR543_06515: D-xylose ABC transporter ATP-binding protein [K10441; EC 7.5.2.7]
* AR543_06510: D-ribose pyranase [K06726; EC 5.4.99.62]
* AR543_13720: D-xylose ABC transporter substrate-binding protein [K10543]
* AR543_13425: ABC transporter substrate-binding protein [K05813]
* AR543_13435: glycerol-3-phosphate ABC transporter permease [K05814]
* AR543_13430: glycerol-3-phosphate ABC transporter permease [K05815]
* AR543_00275: phosphate-binding protein [K02040]
* AR543_00280: phosphate ABC transporter permease subunit PstC [K02037]
* AR543_00285: phosphate ABC transporter, permease protein PstA [K02038]
* AR543_00290: phosphate ABC transporter ATP-binding protein [K02036; EC 7.3.2.1]
* AR543_09910: phosphate ABC transporter ATP-binding protein [K02036; EC 7.3.2.1]
* AR543_10655: phosphonate-binding protein [K02044]
* AR543_10640: phosphonate ABC transporter, permease protein PhnE [K02042]
* AR543_10645: phosphonate ABC transporter, permease protein PhnE [K02042]
* AR543_10650: phosphonate ABC transporter ATP-binding protein [K02041; EC 7.3.2.2]
* AR543_15115: phosphonate ABC transporter ATP-binding protein [K02041; EC 7.3.2.2]
* AR543_00500: glutamine ABC transporter substrate-binding protein [K10036]
* AR543_06030: glutamine ABC transporter permease [K10036]
* AR543_00505: amino acid ABC transporter permease [K10037]
* AR543_06025: peptide ABC transporter ATP-binding protein [K10038; EC 7.4.2.1]
* AR543_08670: amino acid ABC transporter substrate-binding protein [K10039]
* AR543_08680: glutamine ABC transporter permease [K10040]
* AR543_08685: glutamine ABC transporter permease [K10040]
* AR543_08665: polar amino acid ABC transporter ATP-binding protein [K10041; EC 7.4.2.1]
* AR543_19200: amino acid ABC transporter substrate-binding protein [K02424]
* AR543_19195: cysteine ABC transporter permease [K10009]
* AR543_19190: ectoine/hydroxyectoine ABC transporter ATP-binding protein EhuA [K10010; EC 7.4.2.1]
* AR543_13185: L-cystine-binding protein TcyJ [K16957]
* AR543_13190: cysteine ABC transporter permease [K16958]
* AR543_13195: cysteine ABC transporter permease [K16959]
* AR543_13200: amino acid ABC transporter ATP-binding protein [K16960; EC 7.4.2.1]
* AR543_15040: amino acid ABC transporter substrate-binding protein [K17077]
* glnQ (AR543_15035): glutamine ABC transporter ATP-binding protein [K23060; EC 7.4.2.1]
* AR543_20445: branched chain amino acid ABC transporter substrate-binding protein [K01999]
* AR543_20440: ABC transporter permease [K01997]
* AR543_20435: branched-chain amino acid ABC transporter permease [K01998]
* AR543_20430: ABC transporter ATP-binding protein [K01995]
* AR543_20425: ABC transporter ATP-binding protein [K01996]
* AR543_06960: ABC transporter substrate-binding protein [K02073]
* AR543_20705: methionine ABC transporter substrate-binding protein [K02073]
* AR543_06955: methionine ABC transporter ATP-binding protein [K02072]
* AR543_20710: metal ABC transporter permease [K02072]
* AR543_06950: hypothetical protein [K02071]
* AR543_20715: methionine ABC transporter ATP-binding protein [K02071]
* AR543_17950: peptide-binding protein [K15580]
* AR543_17945: peptide ABC transporter permease [K15581]
* AR543_17940: diguanylate cyclase [K15582]
* AR543_17935: ABC transporter ATP-binding protein [K10823]
* AR543_07660: nickel ABC transporter, nickel/metallophore periplasmic binding protein [K15584]
* AR543_07665: nickel ABC transporter permease subunit NikB [K15585]
* AR543_07670: nickel ABC transporter permease subunit NikC [K15586]
* AR543_07675: nickel import ATP-binding protein NikD [K15587; EC 7.2.2.11]
* AR543_07680: nickel import ATP-binding protein NikE [K10824; EC 7.2.2.11]
* AR543_15070: hypothetical protein [K23181]
* AR543_18870: Fe3+-citrate ABC transporter substrate-binding protein [K23227]
* AR543_18470: Fe3+-siderophore ABC transporter permease [K23228]
* AR543_12390: zinc ABC transporter substrate-binding protein [K09815]
* AR543_12385: zinc ABC transporter permease [K09816]
* AR543_12380: zinc ABC transporter ATP-binding protein [K09817; EC 7.2.2.20]
* AR543_20760: manganese transporter [K11707]
* AR543_20750: manganese ABC transporter [K11708]
* AR543_20745: iron ABC transporter [K11709]
* AR543_20755: manganese ABC transporter ATP-binding protein [K11710; EC 7.2.2.5]
* AR543_01775: cobalt transporter [K16785]
* AR543_01875: hypothetical protein [K16785]
* AR543_05320: hypothetical protein [K16785]
* AR543_22270: ABC transporter [K09690]
* AR543_22265: teichoic acid ABC transporter ATP-binding protein [K09691; EC 7.5.2.14]
* AR543_02105: hypothetical protein [K19310]
* AR543_02110: hypothetical protein [K19309]
* AR543_15650: ABC transporter permease [K11632]
* AR543_15655: bacitracin ABC transporter ATP-binding protein [K11631]
* AR543_19055: hypothetical protein [K20460]
* AR543_19050: hypothetical protein [K20461]
* AR543_19060: bacitracin ABC transporter ATP-binding protein [K20459]
* AR543_02125: hypothetical protein [K20491]
* AR543_02120: hypothetical protein [K20492]
* AR543_02130: lantibiotic ABC transporter ATP-binding protein [K20490]
* AR543_22345: cell division protein FtsX [K09811]
* AR543_22350: cell division ATP-binding protein FtsE [K09812]
* AR543_07250: hypothetical protein [K16919]
* AR543_07245: ABC transporter [K16921]
* AR543_07845: ABC transporter [K18889]
* AR543_11685: multidrug ABC transporter permease/ATP-binding protein [K18889]
* AR543_16175: multidrug ABC transporter ATP-binding protein [K18889]
* AR543_07840: ABC transporter [K18890]
* AR543_11680: multidrug ABC transporter permease [K18890]
* AR543_16170: multidrug ABC transporter ATP-binding protein [K18890]
* AR543_04185: ABC transporter ATP-binding protein [K18887]
* AR543_00625: multidrug ABC transporter ATP-binding protein [K18887]
* AR543_14460: multidrug ABC transporter ATP-binding protein [K18887]
* AR543_00620: ABC transporter [K18888]
* AR543_14455: multidrug ABC transporter ATP-binding protein [K18888]
* AR543_04190: multidrug ABC transporter ATP-binding protein [K18888]
